One subsystem of EMBL GEMs Rhodococcus zopfii NBRC 100606 JCM 9919, a genome-scale metabolic model of Rhodococcus zopfii NBRC 100606 JCM 9919: 4 reactions and 6 genes.
The model file names no subsystems; reactions are grouped by the subsystem or pathway that their identifiers have in BiGG, VMH, KEGG or MetaCyc, so a group may be only a fragment of its pathway.

1. 2-oxoglutarate synthase (rev), EC 1.2.7.3
   2-Oxoglutarate + CoA + H+ + Oxidized ferredoxin => CO2 + Succinyl-CoA + Reduced ferredoxin  (cytosol)

2. Pyruvate carboxylase, EC 6.4.1.1
   ATP + Bicarbonate + Pyruvate => ADP + H+ + Oxaloacetate + Phosphate  (cytosol)
   Genes: WP_068157911.1 or WP_072810773.1 or WP_072815463.1

3. Pyruvate dehydrogenase (dihydrolipoamide dehydrogenase) reversible, EC 1.8.1.4
   NAD+ + Dihydrolipoamide => H+ + NADH + Lipoamide  (cytosol)
   Genes: WP_072811401.1 or (WP_072814227.1 and WP_083583446.1)

4. Oxoglutarate dehydrogenase (lipoamide), EC 1.2.4.2
   2-Oxoglutarate + H+ + Lipoamide <=> CO2 + S Succinyldihydrolipoamide  (cytosol)

Subsystem: TCA cycle